A KEGG organism pathway
Organism: Alicyclobacillus sp. SO9 (Prokaryotes > Bacteria > Bacilli > Alicyclobacillus)
The steps and any description are KEGG's general ones. This genome's genes are matched to them by orthology.
Only part of this genome's gene assignments is listed here.

Genes
- rpoB (GI364_22145): DNA-directed RNA polymerase subunit beta [K03043; EC 2.7.7.6]
- rpoC (GI364_22140): DNA-directed RNA polymerase subunit beta' [K03046; EC 2.7.7.6]
- rpoZ (GI364_10290): DNA-directed RNA polymerase subunit omega [K03060; EC 2.7.7.6]

Name of this pathway: RNA polymerase - Alicyclobacillus sp. SO9
KEGG pathway alic03020
Class: Genetic Information Processing > Transcription
